GDP-L-fucose biosynthesis via de novo pathway in Roseovarius indicus

Class: Nucleotide-sugar biosynthesis. Proteins placed by automatic annotation (unreviewed entries).

Sub-pathway: GDP-L-fucose from GDP-alpha-D-mannose
Step 2 of 2: GDP-L-fucose synthase (EC 1.1.1.271). Genes: fcl (XM52_25450, A0A0T5P202)
  GDP-beta-L-fucose + NADP(+) = GDP-4-dehydro-alpha-D-rhamnose + NADPH + H(+) [RHEA:18885]
